# TNFRSF17
Organism: Equus caballus

Ligands in cell-cell communication lists:
TNFSF13: listed by ConnectomeDB2025; inferred from the human pair; PMID 10973284, 14764606, 15846369, 30819903
TNFSF13B: listed by ConnectomeDB2025; inferred from the human pair; PMID 10801128, 10908663, 10973284